L-proline degradation into L-glutamate in Nocardioides agri

Class: Amino-acid degradation. Proteins placed by automatic annotation (unreviewed entries).

Sub-pathway: L-glutamate from L-proline
Step 1 of 2: proline dehydrogenase (EC 1.5.5.2). Genes: GON03_14770 (A0A6L6XUX5)
  L-proline + a quinone = (S)-1-pyrroline-5-carboxylate + a quinol + H(+) [RHEA:23784]
Step 2 of 2: L-glutamate gamma-semialdehyde dehydrogenase (EC 1.2.1.88). Genes: pruA (GON03_14195, A0A6L6XU82), pruA (GON03_17220, A0A6L6XUQ1)
  L-glutamate 5-semialdehyde + NAD(+) + H2O = L-glutamate + NADH + 2 H(+) [RHEA:30235]
